Pentose phosphate pathway in Lentilactobacillus parakefiri
Subsystem of Lactobacillus parakefiri strain KR (Tjmoutinho/Lactobacillus), a genome-scale metabolic model of Lentilactobacillus parakefiri. It holds 13 reactions and 17 genes.
The model file names no subsystems; reactions are grouped by the subsystem or pathway that their identifiers have in BiGG, VMH, KEGG or MetaCyc, so a group may be only a fragment of its pathway.

reaction | equation | compartment | EC | gene rule | PMID
rxn00772_c: ATP:D-ribose 5-phosphotransferase | ATP + D-Ribose ⇌ ADP + H+ + ribose-5-phosphate | cytosol | 2.7.1.15 | 152332_._5_._peg_._1184 | -
rxn00770_c: ATP:D-ribose-5-phosphate diphosphotransferase | ATP + ribose-5-phosphate ⇌ AMP + H+ + PRPP | cytosol | 2.7.6.1 | 152332_._5_._peg_._1181 or 152332_._5_._peg_._2195 | -
rxn00778_c: D-Ribose 1,5-phosphomutase | Ribose 1-phosphate ⇌ ribose-5-phosphate | cytosol | 5.4.2.2, 5.4.2.7 | 152332_._5_._peg_._72 | -
rxn01123_c: ATP:2-dehydro-3-deoxy-D-gluconate 6-phosphotransferase | ATP + 2-keto-3-deoxygluconate ⇌ ADP + H+ + 2-Keto-3-deoxy-6-phosphogluconate | cytosol | 2.7.1.178, 2.7.1.45 | 152332_._5_._peg_._1328 or 152332_._5_._peg_._2047 | -
rxn03884_c: 2-dehydro-3-deoxy-D-gluconate-6-phosphate D-glyceraldehyde-3-phosphate-lyase | 2-Keto-3-deoxy-6-phosphogluconate ⇌ Pyruvate + Glyceraldehyde3-phosphate | cytosol | 4.1.2.-, 4.1.2.14 | 152332_._5_._peg_._2527 and 152332_._5_._peg_._2527 | -
rxn08647_c: ATP:(R)-glycerate 2-phosphotransferase | ATP + Glycerate ⇌ ADP + H+ + 2-Phospho-D-glycerate | cytosol | 2.7.1.-, 2.7.1.165, 2.7.1.31 | 152332_._5_._peg_._183 | -
rxn01987_c: Deoxyribokinase | ADP + H+ + deoxyribose-5-phosphate ⇌ ATP + Thyminose | cytosol | 2.7.1.15 | 152332_._5_._peg_._1184 | -
rxn01275_c: ATP:D-Gluconate 6-phosphotransferase | ATP + GLCN ⇌ ADP + H+ + 6-Phospho-D-gluconate | cytosol | 2.7.1.12 | (152332_._5_._peg_._1511 or 152332_._5_._peg_._1543) or (152332_._5_._peg_._1511 or 152332_._5_._peg_._1543) | -
rxn01115_c: 6-Phospho-D-gluconate:NADP+ 2-oxidoreductase (decarboxylating) | NADP + 6-Phospho-D-gluconate → NADPH + CO2 + D-Ribulose5-phosphate | cytosol | 1.1.1.351, 1.1.1.44 | 152332_._5_._peg_._1141 or 152332_._5_._peg_._495 | -
rxn01116_c: D-Ribulose-5-phosphate 3-epimerase | D-Ribulose5-phosphate ⇌ D-Xylulose5-phosphate | cytosol | 5.1.3.1 | 152332_._5_._peg_._1694 | -
rxn01187_c: D-Xylulose 5-phosphate D-glyceraldehyde-3-phosphate-lyase (adding phosphate; acetyl-phosphate-forming) | Phosphate + D-Xylulose5-phosphate → H2O + Glyceraldehyde3-phosphate + Acetylphosphate | cytosol | 4.1.2.22, 4.1.2.9 | 152332_._5_._peg_._1981 or 152332_._5_._peg_._477 | -
rxn01975_c: beta-D-Glucose-6-phosphate:NADP+ 1-oxoreductase | NADP + beta-D-Glucose 6-phosphate ⇌ NADPH + H+ + 6-phospho-D-glucono-1-5-lactone | cytosol | 1.1.1.49 | 152332_._5_._peg_._1143 | -
rxn01476_c: 6-Phospho-D-glucono-1,5-lactone lactonohydrolase | H2O + 6-phospho-D-glucono-1-5-lactone → H+ + 6-Phospho-D-gluconate | cytosol | 3.1.1.31 | 152332_._5_._peg_._1997 | -